TRNA-queuosine biosynthesis in Candidatus Methylospira mobilis

Class: tRNA modification. Proteins placed by automatic annotation (unreviewed entries).

Member: preQ1 synthase (EC 1.7.1.13). Genes: queF (F6R98_11455, A0A5Q0BH63)
  7-aminomethyl-7-carbaguanine + 2 NADP(+) = 7-cyano-7-carbaguanine + 2 NADPH + 3 H(+) [RHEA:13409]
Member: tRNA-guanosine(34) preQ1 transglycosylase (EC 2.4.2.29). Genes: tgt (F6R98_08380, A0A5Q0BLJ9)
  7-aminomethyl-7-carbaguanine + guanosine(34) in tRNA = 7-aminomethyl-7-carbaguanosine(34) in tRNA + guanine [RHEA:24104]
Member: S-adenosylmethionine:tRNA ribosyltransferase-isomerase (EC 2.4.99.17). Genes: queA (F6R98_06445, A0A5Q0BER2)
  7-aminomethyl-7-carbaguanosine(34) in tRNA + S-adenosyl-L-methionine = epoxyqueuosine(34) in tRNA + adenine + L-methionine + 2 H(+) [RHEA:32155]
Member: epoxyqueuosine reductase (EC 1.17.99.6). Genes: queG (F6R98_05900, A0A5Q0BMI6)
  epoxyqueuosine(34) in tRNA + AH2 = queuosine(34) in tRNA + A + H2O [RHEA:32159]
